Organism: Anthoceros agrestis
Source: MapMan bin assignment (PLAZA 5.0)

Component (2):
AagrBONN_evm.TU.Sc2ySwM_344.2897, AagrBONN_evm.TU.Sc2ySwM_228.5685

GTPase component (1):
AagrBONN_evm.TU.Sc2ySwM_369.168

MapMan bin: Protein biosynthesis > mRNA quality control > NGD No-Go Decay > DOM34-HBS1 aberrant mRNA detection complex
Identifier: 17.3.3.1
Parent bin: Protein biosynthesis > mRNA quality control > NGD No-Go Decay
Child terms with annotated genes: Protein biosynthesis > mRNA quality control > NGD No-Go Decay > DOM34-HBS1 aberrant mRNA detection complex > component DOM34/LML1 (2); Protein biosynthesis > mRNA quality control > NGD No-Go Decay > DOM34-HBS1 aberrant mRNA detection complex > GTPase component HBS1/SPL33/SKI7 (1)
